Lipoprotein biosynthesis (signal peptide cleavage) in Arachnia propionica

Class: Protein modification. Proteins placed by automatic annotation (unreviewed entries).

Other members. Genes: lspA (NCTC12967_01856, A0A3N4D4V1)
